A KEGG organism pathway
Organism: Oratosquilla oratoria (Japanese mantis shrimp) (Eukaryotes > Animals > other Arthropods > Crustaceans)
The steps and any description are KEGG's general ones. This genome's genes are matched to them by orthology.
Only part of this genome's gene assignments is listed here.

Reaction sequence 1 (genes listed for only part of it):
1. alpha-D-Glucose => alpha-D-Glucose 6-phosphate. ATP + alpha-D-Glucose <=> ADP + alpha-D-Glucose 6-phosphate (R01786, EC 2.7.1.1). Catalysed by hexokinase: Hex-A (143032433), 143032892. Alternatively: alpha-D-Glucose + ADP <=> alpha-D-Glucose 6-phosphate + AMP (R09085, EC 2.7.1.147). Catalysed by ADP-dependent glucokinase: 143029892.
2. alpha-D-Glucose 6-phosphate <=> D-Fructose 6-phosphate (R13199, EC 5.3.1.9). Catalysed by glucose-6-phosphate isomerase: Pgi (143038815).
3. D-Fructose 6-phosphate => D-Fructose 1,6-bisphosphate. ATP + D-Fructose 6-phosphate <=> ADP + D-Fructose 1,6-bisphosphate (R00756, EC 2.7.1.11). Catalysed by 6-phosphofructokinase 1: Pfk (143021520).
4. D-Fructose 1,6-bisphosphate <=> Glycerone phosphate + D-Glyceraldehyde 3-phosphate (R01068, EC 4.1.2.13). Catalysed by fructose-bisphosphate aldolase, class I: 143020882, Ald1 (143020883).
5. Glycerone phosphate <=> D-Glyceraldehyde 3-phosphate. Reaction R01015.
6. D-Glyceraldehyde 3-phosphate <=> 3-Phospho-D-glyceroyl phosphate. D-Glyceraldehyde 3-phosphate + Orthophosphate + NAD+ <=> 3-Phospho-D-glyceroyl phosphate + NADH + H+ (R01061, EC 1.2.1.12). Catalysed by glyceraldehyde 3-phosphate dehydrogenase (phosphorylating): 143035055.
7. 3-Phospho-D-glyceroyl phosphate <=> 3-Phospho-D-glycerate. ATP + 3-Phospho-D-glycerate <=> ADP + 3-Phospho-D-glyceroyl phosphate (R01512, EC 2.7.2.3). Catalysed by phosphoglycerate kinase: Pgk (143033484).
8. 3-Phospho-D-glycerate <=> 2-Phospho-D-glycerate. 2-Phospho-D-glycerate <=> 3-Phospho-D-glycerate (R01518, EC 5.4.2.11). Catalysed by 2,3-bisphosphoglycerate-dependent phosphoglycerate mutase: Pglym78 (143032318).
9. 2-Phospho-D-glycerate <=> Phosphoenolpyruvate. 2-Phospho-D-glycerate <=> Phosphoenolpyruvate + H2O (R00658, EC 4.2.1.11). Catalysed by enolase 1/2/3: Eno (143037965).
10. Phosphoenolpyruvate => Pyruvate. ATP + Pyruvate <=> ADP + Phosphoenolpyruvate (R00200, EC 2.7.1.40). Catalysed by pyruvate kinase: 143040342.

Further reactions:
* D-Fructose 1,6-bisphosphate => D-Fructose 6-phosphate. D-Fructose 1,6-bisphosphate + H2O <=> D-Fructose 6-phosphate + Orthophosphate (R00762, EC 3.1.3.11). Catalysed by fructose-1,6-bisphosphatase I: fbp (143028257).
* Pyruvate + Thiamin diphosphate => 2-(alpha-Hydroxyethyl)thiamine diphosphate. Pyruvate + Thiamin diphosphate <=> 2-(alpha-Hydroxyethyl)thiamine diphosphate + CO2 (R00014, EC 1.2.4.1). Catalysed by pyruvate dehydrogenase E1 component subunit alpha: 143025542; pyruvate dehydrogenase E1 component subunit beta: Pdhb (143020635).
* 2-(alpha-Hydroxyethyl)thiamine diphosphate + Enzyme N6-(lipoyl)lysine <=> [Dihydrolipoyllysine-residue acetyltransferase] S-acetyldihydrolipoyllysine + Thiamin diphosphate (R03270, EC 1.2.4.1). Catalysed by pyruvate dehydrogenase E1 component subunit alpha: 143025542; pyruvate dehydrogenase E1 component subunit beta: Pdhb.
* [Dihydrolipoyllysine-residue acetyltransferase] S-acetyldihydrolipoyllysine <=> Acetyl-CoA + Enzyme N6-(dihydrolipoyl)lysine. Acetyl-CoA + Enzyme N6-(dihydrolipoyl)lysine <=> CoA + [Dihydrolipoyllysine-residue acetyltransferase] S-acetyldihydrolipoyllysine (R02569, EC 2.3.1.12). Catalysed by pyruvate dehydrogenase E2 component (dihydrolipoyllysine-residue acetyltransferase): muc (143035302), 143040259.
* beta-D-Glucose => beta-D-Glucose 6-phosphate. ATP + beta-D-Glucose <=> ADP + beta-D-Glucose 6-phosphate (R01600, EC 2.7.1.1). Catalysed by hexokinase: Hex-A, 143032892.
* beta-D-Glucose <=> beta-D-Glucose 6-phosphate. beta-D-Glucose + ADP <=> beta-D-Glucose 6-phosphate + AMP (R09086, EC 2.7.1.147). Catalysed by ADP-dependent glucokinase: 143029892.
* alpha-D-Glucose 6-phosphate <=> beta-D-Glucose 6-phosphate (R02739, EC 5.3.1.9). Catalysed by glucose-6-phosphate isomerase: Pgi.
* alpha-D-Glucose 6-phosphate <=> beta-D-Fructose 6-phosphate (R02740, EC 5.3.1.9). Catalysed by glucose-6-phosphate isomerase: Pgi.
* 2,3-Bisphospho-D-glycerate => 2-Phospho-D-glycerate. 2,3-Bisphospho-D-glycerate + H2O <=> 2-Phospho-D-glycerate + Orthophosphate (R09532, EC 3.1.3.80). Catalysed by multiple inositol-polyphosphate phosphatase / 2,3-bisphosphoglycerate 3-phosphatase: 143038397.
* Acetate => Acetyl-CoA. ATP + Acetate + CoA <=> AMP + Diphosphate + Acetyl-CoA (R00235, EC 6.2.1.1). Catalysed by acetyl-CoA synthetase: 143035295, AcCoAS (143038888).
* Acetaldehyde <=> Acetate. Acetaldehyde + NAD+ + H2O <=> Acetate + NADH + H+ (R00710, EC 1.2.1.3). Catalysed by aldehyde dehydrogenase (NAD+): 143038575; aldehyde dehydrogenase family 9 member A1: 143022425; aldehyde dehydrogenase family 7 member A1: Aldh7A1 (143028627).
* (S)-Lactate <=> Pyruvate. (S)-Lactate + NAD+ <=> Pyruvate + NADH + H+ (R00703, EC 1.1.1.27). Catalysed by L-lactate dehydrogenase: Ldh (143038081).
* Ethanol <=> Acetaldehyde. Ethanol + NADP+ <=> Acetaldehyde + NADPH + H+ (R00746, EC 1.1.1.2). Catalysed by alcohol dehydrogenase (NADP+): 143018500.
* Ethanol <=> Acetaldehyde. Ethanol + NAD+ <=> Acetaldehyde + NADH + H+ (R00754, EC 1.1.1.1). Catalysed by S-(hydroxymethyl)glutathione dehydrogenase / alcohol dehydrogenase: 143023160.
* D-Glucose 1-phosphate <=> alpha-D-Glucose 6-phosphate (R00959, EC 5.4.2.2). Catalysed by phosphoglucomutase: 143023177, Pgm1 (143031353); phosphoglucomutase / phosphopentomutase: Pgm2a (143037933).

The pathway described above: Glycolysis / Gluconeogenesis - Oratosquilla oratoria (Japanese mantis shrimp)
KEGG pathway oot00010
Class: Metabolism > Carbohydrate metabolism

Glycolysis is the process of converting glucose into pyruvate and generating small amounts of ATP (energy) and NADH (reducing power). It is a central pathway that produces important precursor metabolites: six-carbon compounds of glucose-6P and fructose-6P and three-carbon compounds of glycerone-P, glyceraldehyde-3P, glycerate-3P, phosphoenolpyruvate, and pyruvate. Acetyl-CoA, another important precursor metabolite, is produced by oxidative decarboxylation of pyruvate. When the enzyme genes of this pathway are examined in completely sequenced genomes, the reaction steps of three-carbon compounds from glycerone-P to pyruvate form a conserved core module, which is found in almost all organisms and which sometimes contains operon structures in bacterial genomes. Gluconeogenesis is a synthesis pathway of glucose from noncarbohydrate precursors. It is essentially a reversal of glycolysis with minor variations of alternative paths.
